Organism: Pedobacter paludis. Proteins placed by automatic annotation (unreviewed entries).

Sub-pathway: (S)-dihydroorotate from bicarbonate
Step 1 of 3: carbamoyl-phosphate synthase (glutamine-hydrolyzing) (EC 6.3.5.5); glutaminase (EC 3.5.1.2). Genes: carA (DF947_17135, A0A317EXD5)
  hydrogencarbonate + L-glutamine + 2 ATP + H2O = carbamoyl phosphate + L-glutamate + 2 ADP + phosphate + 2 H(+) [RHEA:18633]
  L-glutamine + H2O = L-glutamate + NH4(+) [RHEA:15889]
Step 2 of 3: aspartate carbamoyltransferase (EC 2.1.3.2). Genes: pyrB (DF947_20705, A0A317EXN2)
  carbamoyl phosphate + L-aspartate = N-carbamoyl-L-aspartate + phosphate + H(+) [RHEA:20013]

Sub-pathway: orotate from (S)-dihydroorotate (quinone route)
Step 1 of 1: dihydroorotate dehydrogenase (quinone) (EC 1.3.5.2). Genes: pyrD (DF947_12680, A0A317F080)
  (S)-dihydroorotate + a quinone = orotate + a quinol [RHEA:30187]

Sub-pathway: UMP from orotate
Step 1 of 2: orotate phosphoribosyltransferase (EC 2.4.2.10). Genes: pyrE (DF947_19925, A0A317EWV1)
  orotidine 5'-phosphate + diphosphate = orotate + 5-phospho-alpha-D-ribose 1-diphosphate [RHEA:10380]
Step 2 of 2: orotidine-5'-phosphate decarboxylase (EC 4.1.1.23). Genes: pyrF (DF947_11215, A0A317EXN6)
  orotidine 5'-phosphate + H(+) = UMP + CO2 [RHEA:11596]

Pathway: UMP biosynthesis via de novo pathway (pyrimidine metabolism) in Pedobacter paludis.
